UDP-alpha-D-xylose biosynthesis in Digitaria exilis

Class: Nucleotide-sugar biosynthesis. Proteins placed by automatic annotation (unreviewed entries).

Sub-pathway: UDP-alpha-D-xylose from UDP-alpha-D-glucuronate
Step 1 of 1: UDP-glucuronate decarboxylase (EC 4.1.1.35). Genes: HU200_060655 (A0A835A8Y4), HU200_045681 (A0A835AZJ7), HU200_025028 (A0A835B904), HU200_014314 (A0A835KLM8)
  UDP-alpha-D-glucuronate + H(+) = UDP-alpha-D-xylose + CO2 [RHEA:23916]

Not placed at a step:
Other members. Genes: HU200_056722 (A0A835AQV7), HU200_044664 (A0A835AYR5), HU200_024767 (A0A835C7S3), HU200_025004 (A0A835CAN3), HU200_021434 (A0A835F0I7), HU200_008380 (A0A835FLQ5), HU200_004802 (A0A835FUL5)
